# Cyanoamino acid metabolism - Veillonella atypica
KEGG pathway vat00460
Organism: Veillonella atypica (Prokaryotes > Bacteria > other Bacillota > Veillonella)
Genes are placed on KEGG's reference pathway by orthology. The organism may not use every step.
Class: Metabolism > Metabolism of other amino acids

Reactions
L-Asparagine => L-Aspartate. L-Asparagine + H2O <=> L-Aspartate + Ammonia (R00485, EC 3.5.1.1). Catalysed by L-asparaginase: B7L28_01555.
Glycine <=> L-Serine. 5,10-Methylenetetrahydrofolate + Glycine + H2O <=> Tetrahydrofolate + L-Serine (R00945, EC 2.1.2.1). Catalysed by glycine hydroxymethyltransferase: B7L28_05395.
